Threonine and Lysine Metabolism in Desulfotomaculum thermocisternum DSM 10259
Subsystem of EMBL GEMs Desulfotomaculum thermocisternum DSM 10259, a genome-scale metabolic model of Desulfotomaculum thermocisternum DSM 10259. It holds 11 reactions and 12 genes.
The model file names no subsystems; reactions are grouped by the subsystem or pathway that their identifiers have in BiGG, VMH, KEGG or MetaCyc, so a group may be only a fragment of its pathway.

reaction | equation | compartment | EC | gene rule | PMID
ASPK: Aspartate kinase | L-Aspartate + ATP <-> 4-Phospho-L-aspartate + ADP | cytosol | 2.7.2.4 | WP_027355378.1 or WP_027355429.1 | -
ASAD: Aspartate-semialdehyde dehydrogenase | L-Aspartate 4-semialdehyde + Nicotinamide adenine dinucleotide phosphate + Phosphate <-> 4-Phospho-L-aspartate + H+ + Nicotinamide adenine dinucleotide phosphate - reduced | cytosol | 1.2.1.11 | WP_027355430.1 | -
DAPE: Diaminopimelate epimerase | LL-2,6-Diaminoheptanedioate <-> Meso-2,6-Diaminoheptanedioate | cytosol | 5.1.1.7 | WP_027356497.1 | -
DAPDC: Diaminopimelate decarboxylase | Meso-2,6-Diaminoheptanedioate + H+ -> CO2 + L-Lysine | cytosol | 4.1.1.20 | WP_027355985.1 | -
LYSDC: Lysine decarboxylase | H+ + L-Lysine -> 1,5-Diaminopentane + CO2 | cytosol | 4.1.1.18 | WP_027357129.1 | -
HSDy: Homoserine dehydrogenase (NADPH) | L-Homoserine + Nicotinamide adenine dinucleotide phosphate <-> L-Aspartate 4-semialdehyde + H+ + Nicotinamide adenine dinucleotide phosphate - reduced | cytosol | 1.1.1.3 | WP_027356831.1 | -
DHDPS: Dihydrodipicolinate synthase | L-Aspartate 4-semialdehyde + Pyruvate -> 2,3-Dihydrodipicolinate + H+ + 2 H2O | cytosol | - | WP_027355428.1 | -
DHDPRy: Dihydrodipicolinate reductase (NADPH) | 2,3-Dihydrodipicolinate + H+ + Nicotinamide adenine dinucleotide phosphate - reduced -> Nicotinamide adenine dinucleotide phosphate + 2,3,4,5-Tetrahydrodipicolinate | cytosol | 1.3.1.26 | WP_027355433.1 | -
HSK: Homoserine kinase | ATP + L-Homoserine -> ADP + H+ + O-Phospho-L-homoserine | cytosol | 2.7.1.39 | WP_027356832.1 | -
THRS: Threonine synthase | H2O + O-Phospho-L-homoserine -> Phosphate + L-Threonine | cytosol | 4.2.3.1 | WP_027355635.1 | -
SDPTA: Succinyldiaminopimelate transaminase | 2-Oxoglutarate + N-Succinyl-LL-2,6-diaminoheptanedioate <-> L-Glutamate + N-Succinyl-2-L-amino-6-oxoheptanedioate | cytosol | 2.6.1.17 | WP_027355399.1 | -

Genes: WP_027355430.1, WP_027355378.1, WP_027355429.1, WP_027355985.1, WP_027356497.1, WP_027355433.1, WP_027355428.1, WP_027356831.1, WP_027356832.1, WP_027357129.1, WP_027355399.1, WP_027355635.1